Organism: Mycobacteroides abscessus ATCC 19977. Proteins placed by automatic annotation (unreviewed entries).

Member: cytochrome-c oxidase (EC 7.1.1.9). Genes: MAB_2617c (B1MBS7), MAB_3389c (B1MDZ6), MAB_1042c (B1MJH6)
  4 Fe(II)-[cytochrome c] + O2 + 8 H(+)(in) = 4 Fe(III)-[cytochrome c] + 2 H2O + 4 H(+)(out) [RHEA:11436]

Pathway: oxidative phosphorylation (energy metabolism) in Mycobacteroides abscessus ATCC 19977.
